Organism: Marchantia polymorpha
Source: MapMan bin assignment (MapMan store resource 538)

Component GCN5/ADA4 (1):
mapoly0187s0003

Component ADA2 (1):
mapoly0029s0028

Component ADA3 (1):
mapoly0043s0055

Component SGF29 (2):
mapoly0009s0091 mapoly0074s0018

MapMan bin: RNA biosynthesis > RNA polymerase II-dependent transcription > transcription co-activation > SAGA complex > HAT histone acetyltransferase module
Identifier: 15.3.4.3.1
Parent bin: RNA biosynthesis > RNA polymerase II-dependent transcription > transcription co-activation > SAGA complex
Child terms with annotated genes: RNA biosynthesis > RNA polymerase II-dependent transcription > transcription co-activation > SAGA complex > HAT histone acetyltransferase module > component GCN5/ADA4 (1); RNA biosynthesis > RNA polymerase II-dependent transcription > transcription co-activation > SAGA complex > HAT histone acetyltransferase module > component ADA2 (1); RNA biosynthesis > RNA polymerase II-dependent transcription > transcription co-activation > SAGA complex > HAT histone acetyltransferase module > component ADA3 (1); RNA biosynthesis > RNA polymerase II-dependent transcription > transcription co-activation > SAGA complex > HAT histone acetyltransferase module > component SGF29 (2)
